Metabolic network seed_Opt158879_1 of Staphylococcus aureus (strain N315): one group of reactions.

- H(+) (translocated) <=> H(+) [extracellular region]
- H(+) (translocated) <=> H(+) [cytoplasm]
- aldehyde dehydrogenase (glyoxylate, NAD) (rxn05734): NADH + 2 H(+) + oxalate <=> NAD(+) + glyoxylate + H2O [cytoplasm]. Genes: peg.1789 or peg.1991
- thiazole phosphate synthesis (rxn09310): ATP + L-tyrosine + 1-deoxy-D-xylulose 5-phosphate + L-cysteine => 4-hydroxybenzyl alcohol + L-alanine + diphosphate + AMP + CO2 + H(+) + 4-methyl-5-(2-phosphooxyethyl)-thiazole + H2O [cytoplasm]. Genes: peg.1497 or peg.798 or (peg.1587 and peg.1588)
- R06063 (rxn04132): (S)-5-hydroxyisourate + H2O => (R)-allantoin + CO2 [cytoplasm]
- R06605 (rxn04457): (S)-2-oxo-4-hydroxy-4-carboxy-5-ureidoimidazoline + H(+) => (R)-allantoin + CO2 [cytoplasm]
- R06064 (rxn04133): (S)-5-hydroxyisourate + H2O => CO2 + allantoin [cytoplasm]
- NCAIR synthetase and NCAIR mutase (rxn05229): hydrogencarbonate + 5-amino-1-(5-phospho-beta-D-ribosyl)imidazole + ATP => ADP + H(+) + 5-amino-1-(5-phospho-D-ribosyl)imidazole-4-carboxylate + phosphate [cytoplasm]. Genes: peg.944 and peg.945
- fatty-acid--CoA ligase (octadecenoate) (rxn09448): CoA + ATP + octadecenoate => (9Z)-octadecenoyl-CoA + diphosphate + AMP [cytoplasm]. Genes: peg.547 or peg.231
- fatty-acid--CoA ligase (hexadecenoate), peroxisomal (rxn09450): CoA + ATP + hexadecenoate => diphosphate + AMP + hexadecenoyl-CoA [cytoplasm]. Genes: peg.547 or peg.231
- 4-amino-5-hydroxymethyl-2-methylpyrimidine synthetase (rxn09997): 2 4-amino-5-hydroxymethyl-2-methylpyrimidine + 2 H(+) + 2 glycolaldehyde + O2 + 2 phosphate <=> 2 5-amino-1-(5-phospho-beta-D-ribosyl)imidazole + 2 H2O [cytoplasm]
- palmitoyl-lipoteichoic acid synthesis (n=24), unlinked, D-alanine substituted (rxn10316): 24 D-alanine + 24 ATP + Palmitoyllipoteichoic acid (n=24), linked, unsubstituted => 24 diphosphate + 24 AMP + Palmitoyllipoteichoic acid (n=24), linked, D-alanine substituted [cytoplasm]. Genes: peg.818
- myristoyl-lipoteichoic acid synthesis (n=24), unlinked, D-alanine substituted (rxn10317): 24 D-alanine + 24 ATP + Myristoyllipoteichoic acid (n=24), linked, unsubstituted => 24 diphosphate + 24 AMP + Myristoyllipoteichoic acid (n=24), linked, D-alanine substituted [cytoplasm]. Genes: peg.818
- stearoyl-lipoteichoic acid synthesis (n=24), unlinked, D-alanine substituted (rxn10318): 24 D-alanine + 24 ATP + Stearoyllipoteichoic acid (n=24), linked, unsubstituted => 24 diphosphate + 24 AMP + Stearoyllipoteichoic acid (n=24), linked, D-alanine substituted [cytoplasm]. Genes: peg.818
- isoheptadecanoyl-lipoteichoic acid synthesis (n=24), unlinked, D-alanine substituted (rxn10319): 24 D-alanine + 24 ATP + Isoheptadecanoyllipoteichoic acid (n=24), linked, unsubstituted => 24 diphosphate + 24 AMP + Isoheptadecanoyllipoteichoic acid (n=24), linked, D-alanine substituted [cytoplasm]. Genes: peg.818
- anteisoheptadecanoyl-lipoteichoic acid synthesis (n=24), unlinked, D-alanine substituted (rxn10320): 24 D-alanine + 24 ATP + Anteisoheptadecanoyllipoteichoic acid (n=24), linked, unsubstituted => 24 diphosphate + 24 AMP + Anteisoheptadecanoyllipoteichoic acid (n=24), linked, D-alanine substituted [cytoplasm]. Genes: peg.818
- isotetradecanoyl-lipoteichoic acid synthesis (n=24), unlinked, D-alanine substituted (rxn10321): 24 D-alanine + 24 ATP + Isotetradecanoyllipoteichoic acid (n=24), linked, unsubstituted => 24 diphosphate + 24 AMP + Isotetradecanoyllipoteichoic acid (n=24), linked, D-alanine substituted [cytoplasm]. Genes: peg.818
- isopentadecanoyl-lipoteichoic acid synthesis (n=24), unlinked, D-alanine substituted (rxn10322): 24 D-alanine + 24 ATP + Isopentadecanoyllipoteichoic acid (n=24), linked, unsubstituted => 24 diphosphate + 24 AMP + Isopentadecanoyllipoteichoic acid (n=24), linked, D-alanine substituted [cytoplasm]. Genes: peg.818
- anteisopentadecanoyl-lipoteichoic acid synthesis (n=24), unlinked, D-alanine substituted (rxn10323): 24 D-alanine + 24 ATP + Anteisopentadecanoyllipoteichoic acid (n=24), linked, unsubstituted => 24 diphosphate + 24 AMP + Anteisopentadecanoyllipoteichoic acid (n=24), linked, D-alanine substituted [cytoplasm]. Genes: peg.818
- isohexadecanoyl-lipoteichoic acid synthesis (n=24), unlinked, D-alanine substituted (rxn10324): 24 D-alanine + 24 ATP + Isohexadecanoyllipoteichoic acid (n=24), linked, unsubstituted => 24 diphosphate + 24 AMP + Isohexadecanoyllipoteichoic acid (n=24), linked, D-alanine substituted [cytoplasm]. Genes: peg.818
- palmitoyl-cardiolipin synthase (rxn10334): Palmitoylcardiolipin (B. subtilis) + glycerol <=> 2 Phosphatidylglycerol dihexadecanoyl [cytoplasm]. Genes: peg.1194 or peg.1958
- myristoyl-cardiolipin synthase (rxn10335): 2 Phosphatidylglycerol ditetradecanoyl <=> Myristoylcardiolipin (B. subtilis) + glycerol [cytoplasm]. Genes: peg.1194 or peg.1958
- stearoyl-cardiolipin synthase (rxn10336): Stearoylcardiolipin (B. subtilis) + glycerol <=> 2 Phosphatidylglycerol dioctadecanoyl [cytoplasm]. Genes: peg.1194 or peg.1958
- isoheptadecanoyl-cardiolipin synthase (rxn10337): 2 Diisoheptadecanoylphosphatidylglycerol <=> Isoheptadecanoylcardiolipin (B. subtilis) + glycerol [cytoplasm]. Genes: peg.1194 or peg.1958
- anteisoheptadecanoyl-cardiolipin synthase (rxn10338): 2 Dianteisoheptadecanoylphosphatidylglycerol <=> Anteisoheptadecanoylcardiolipin (B. subtilis) + glycerol [cytoplasm]. Genes: peg.1194 or peg.1958
- isotetradecanoyl-cardiolipin synthase (rxn10339): Isotetradecanoylcardiolipin (B. subtilis) + glycerol <=> 2 Diisotetradecanoylphosphatidylglycerol [cytoplasm]. Genes: peg.1194 or peg.1958
- isopentadecanoyl-cardiolipin synthase (rxn10340): 2 Diisopentadecanoylphosphatidylglycerol <=> Isopentadecanoylcardiolipin (B. subtilis) + glycerol [cytoplasm]. Genes: peg.1194 or peg.1958
- anteisopentadecanoyl-cardiolipin synthase (rxn10341): 2 Dianteisopentadecanoylphosphatidylglycerol <=> Anteisopentadecanoylcardiolipin (B. subtilis) + glycerol [cytoplasm]. Genes: peg.1194 or peg.1958
- isohexadecanoyl-cardiolipin synthase (rxn10342): 2 Diisohexadecanoylphosphatidylglycerol <=> Isohexadecanoylcardiolipin (B. subtilis) + glycerol [cytoplasm]. Genes: peg.1194 or peg.1958
- methionyl aminopeptidase (rxn12634): glycine + L-glutamate <=> Gly glu L + H2O [cytoplasm]. Genes: peg.1757 or peg.825 or peg.1405 or peg.2679
- methionyl aminopeptidase (rxn12636): L-alanine + L-methionine <=> Met L ala L + H2O [cytoplasm]. Genes: peg.1757 or peg.825 or peg.1405 or peg.2679
- methionyl aminopeptidase (rxn12638): Gly pro L + H2O => L-proline + glycine [cytoplasm]. Genes: peg.1757 or peg.825 or peg.1405 or peg.2679
- methionyl aminopeptidase (rxn12640): L-alanine + L-glutamate <=> Ala L glu L + H2O [cytoplasm]. Genes: peg.1757 or peg.825 or peg.1405 or peg.2679
- methionyl aminopeptidase (rxn12644): L-alanine + L-threonine <=> Ala L Thr L + H2O [cytoplasm]. Genes: peg.1757 or peg.825 or peg.1405 or peg.2679
- methionyl aminopeptidase (rxn12645): L-asparagine + glycine <=> Gly asn L + H2O [cytoplasm]. Genes: peg.1757 or peg.825 or peg.1405 or peg.2679
- DNA synthesis (rxn05294): 3102.3 diphosphate + 1000 DNA <=> 884 dATP + 669.2 dGTP + 668.4 dCTP + 880.7 dTTP [cytoplasm]. Genes: (peg.1 and peg.1090 and peg.1112 and peg.1128 and peg.1142 and peg.1229 and peg.1230 and peg.1349 and peg.1370 and peg.1371 and peg.1437 and peg.1462 and peg.1557 and peg.1575 and peg.16 and peg.1773 and peg.1774 and peg.1966 and peg.2 and peg.449 and peg.455 and peg.5 and peg.6) or (peg.1 and peg.1090 and peg.1112 and peg.1128 and peg.1142 and peg.1229 and peg.1230 and peg.1349 and peg.1370 and peg.1371 and peg.1437 and peg.1462 and peg.1557 and peg.1575 and peg.16 and peg.1773 and peg.1774 and peg.2 and peg.361 and peg.449 and peg.455 and peg.5 and peg.6)
- mRNA synthesis (rxn05295): 633.1 UTP + 949.6 GTP + 585.3 CTP + 770.6 ATP <=> 2938.6 diphosphate + 1000 mRNA [cytoplasm]. Genes: peg.1111 and peg.1118 and peg.1144 and peg.1333 and peg.1436 and peg.1496 and peg.1724 and peg.18 and peg.19 and peg.2099 and peg.2592 and peg.514 and peg.515
- Protein synthesis (B. subtilis) (rxn05296): 505.1 L-alanine + 154.6 L-histidine + 280.1 L-asparagine + 304.1 L-proline + 611.4 L-lysine + 655.5 L-leucine + 280.1 L-aspartate + 510.7 L-isoleucine + 102.8 L-tryptophan + 580.7 L-valine + 209.7 L-tyrosine + 352.6 L-threonine + 772.3 glycine + 492.8 L-glutamine + 409.1 L-serine + 107.3 L-cysteine + 214.5 L-methionine + 365.3 L-arginine + 492.8 L-glutamate + 332.9 L-phenylalanine <=> 1000 Protein [cytoplasm]. Genes: (peg.1007 and peg.1017 and peg.1018 and peg.1071 and peg.1094 and peg.1102 and peg.1116 and peg.1119 and peg.1134 and peg.1141 and peg.1151 and peg.1330 and peg.1426 and peg.1450 and peg.1461 and peg.1493 and peg.15 and peg.1505 and peg.1506 and peg.1520 and peg.1522 and peg.1537 and peg.1552 and peg.1553 and peg.1556 and peg.1591 and peg.1601 and peg.1630 and peg.1768 and peg.1769 and peg.1770 and peg.1989 and peg.2092 and peg.2093 and peg.2098 and peg.2100 and peg.2101 and peg.2102 and peg.2106 and peg.2108 and peg.2109 and peg.2110 and peg.2111 and peg.2112 and peg.2113 and peg.2114 and peg.2115 and peg.2116 and peg.2118 and peg.2119 and peg.2120 and peg.2121 and peg.2122 and peg.2123 and peg.2124 and peg.2125 and peg.2126 and peg.2593 and peg.360 and peg.362 and peg.461 and peg.480 and peg.488 and peg.499 and peg.501 and peg.510 and peg.511 and peg.512 and peg.517 and peg.518 and peg.579 and peg.879 and peg.9) or (peg.1007 and peg.1017 and peg.1018 and peg.1071 and peg.1094 and peg.1102 and peg.1116 and peg.1119 and peg.1134 and peg.1141 and peg.1151 and peg.1330 and peg.1450 and peg.1461 and peg.1493 and peg.15 and peg.1505 and peg.1506 and peg.1520 and peg.1522 and peg.1537 and peg.1552 and peg.1553 and peg.1556 and peg.1591 and peg.1601 and peg.1630 and peg.1768 and peg.1769 and peg.1770 and peg.1989 and peg.2092 and peg.2093 and peg.2098 and peg.2100 and peg.2101 and peg.2102 and peg.2106 and peg.2107 and peg.2108 and peg.2109 and peg.2110 and peg.2111 and peg.2112 and peg.2113 and peg.2114 and peg.2115 and peg.2116 and peg.2117 and peg.2118 and peg.2119 and peg.2120 and peg.2121 and peg.2122 and peg.2123 and peg.2124 and peg.2125 and peg.2126 and peg.2593 and peg.360 and peg.362 and peg.461 and peg.480 and peg.488 and peg.499 and peg.501 and peg.510 and peg.511 and peg.512 and peg.517 and peg.518 and peg.579 and peg.879 and peg.9)
- Peptidoglycan subunit synthesis (rxn10199): di-trans,octa-cis-undecaprenyl diphosphate + Peptidoglycan polymer (n subunits) <=> di-trans,octa-cis-undecaprenyl diphospho-[N-acetyl-alpha-D-glucosaminyl-(1->4)]-N-acetyl-alpha-D-muramoyl-L-alanyl-D-glutamyl-meso-2,6-diaminopimeloyl-D-alanyl-D-alanine + Peptidoglycan polymer (n-1 subunits) [cytoplasm]. Genes: peg.1326 or peg.1602
- palmitoyl-UDP-glucosyltransferase (diglucosyl) (rxn10271): UDP + Diglucosyl-1,2 dipalmitoylglycerol <=> UDP-alpha-D-glucose + Monoglucosyl-1,2 dipalmitoylglycerol [cytoplasm]. Genes: peg.899
- myristoyl-UDP-glucosyltransferase (diglucosyl) (rxn10272): UDP + Diglucosyl-1,2 dimyristoylglycerol <=> UDP-alpha-D-glucose + Monoglucosyl-1,2 dimyristoylglycerol [cytoplasm]. Genes: peg.899
- stearoyl-UDP-glucosyltransferase (diglucosyl) (rxn10273): UDP + Diglucosyl-1,2 distearoylglycerol <=> UDP-alpha-D-glucose + Monoglucosyl-1,2 distearoylglycerol [cytoplasm]. Genes: peg.899
- isoheptadecanoyl-UDP-glucosyltransferase (diglucosyl) (rxn10274): UDP + Diglucosyl-1,2 diisoheptadecanoylglycerol <=> UDP-alpha-D-glucose + Monoglucosyl-1,2 diisoheptadecanoylglycerol [cytoplasm]. Genes: peg.899
- anteisoheptadecanoyl-UDP-glucosyltransferase (diglucosyl) (rxn10275): UDP + Diglucosyl-1,2 dianteisoheptadecanoylglycerol <=> UDP-alpha-D-glucose + Monoglucosyl-1,2 dianteisoheptadecanoylglycerol [cytoplasm]. Genes: peg.899
- isotetradecanoyl-UDP-glucosyltransferase (diglucosyl) (rxn10276): UDP + Diglucosyl-1,2 diisotetradecanoylglycerol <=> UDP-alpha-D-glucose + Monoglucosyl-1,2 diisotetradecanoylglycerol [cytoplasm]. Genes: peg.899
- isopentadecanoyl-UDP-glucosyltransferase (diglucosyl) (rxn10277): UDP + Diglucosyl-1,2 diisopentadecanoylglycerol <=> UDP-alpha-D-glucose + Monoglucosyl-1,2 diisopentadecanoylglycerol [cytoplasm]. Genes: peg.899
- anteisopentadecanoyl-UDP-glucosyltransferase (diglucosyl) (rxn10278): UDP + Diglucosyl-1,2 dianteisopentadecanoylglycerol <=> UDP-alpha-D-glucose + Monoglucosyl-1,2 dianteisopentadecanoylglycerol [cytoplasm]. Genes: peg.899
- isohexadecanoyl-UDP-glucosyltransferase (diglucosyl) (rxn10279): UDP + Diglucosyl-1,2 diisohexadecanoylglycerol <=> UDP-alpha-D-glucose + Monoglucosyl-1,2 diisohexadecanoylglycerol [cytoplasm]. Genes: peg.899
- palmitoyl-UDP-glucosyltransferase (monoglucosyl) (rxn10280): UDP + Monoglucosyl-1,2 dipalmitoylglycerol <=> UDP-alpha-D-glucose + 1,2-dihexadecanoyl-sn-glycerol [cytoplasm]. Genes: peg.899
- myristoyl-UDP-glucosyltransferase (monoglucosyl) (rxn10281): UDP + Monoglucosyl-1,2 dimyristoylglycerol <=> UDP-alpha-D-glucose + 1,2 ditetradecanoylglycerol [cytoplasm]. Genes: peg.899
- stearoyl-UDP-glucosyltransferase (monoglucosyl) (rxn10282): UDP + Monoglucosyl-1,2 distearoylglycerol <=> UDP-alpha-D-glucose + 1,2-dioctadecanoylglycerol [cytoplasm]. Genes: peg.899
- isoheptadecanoyl-UDP-glucosyltransferase (monoglucosyl) (rxn10283): UDP + Monoglucosyl-1,2 diisoheptadecanoylglycerol <=> UDP-alpha-D-glucose + 1,2-Diisoheptadecanoyl-sn-glycerol [cytoplasm]. Genes: peg.899
- anteisoheptadecanoyl-UDP-glucosyltransferase (monoglucosyl) (rxn10284): UDP + Monoglucosyl-1,2 dianteisoheptadecanoylglycerol <=> UDP-alpha-D-glucose + 1,2-Dianteisoheptadecanoyl-sn-glycerol [cytoplasm]. Genes: peg.899
- isotetradecanoyl-UDP-glucosyltransferase (monoglucosyl) (rxn10285): UDP + Monoglucosyl-1,2 diisotetradecanoylglycerol <=> UDP-alpha-D-glucose + 1,2-Diisotetradecanoyl-sn-glycerol [cytoplasm]. Genes: peg.899
- isopentadecanoyl-UDP-glucosyltransferase (monoglucosyl) (rxn10286): UDP + Monoglucosyl-1,2 diisopentadecanoylglycerol <=> UDP-alpha-D-glucose + 1,2-Diisopentadecanoyl-sn-glycerol [cytoplasm]. Genes: peg.899
- anteisopentadecanoyl-UDP-glucosyltransferase (monoglucosyl) (rxn10287): UDP + Monoglucosyl-1,2 dianteisopentadecanoylglycerol <=> UDP-alpha-D-glucose + 1,2-Dianteisopentadecanoyl-sn-glycerol [cytoplasm]. Genes: peg.899
- isohexadecanoyl-UDP-glucosyltransferase (monoglucosyl) (rxn10288): UDP + Monoglucosyl-1,2 diisohexadecanoylglycerol <=> UDP-alpha-D-glucose + 1,2-Diisohexadecanoyl-sn-glycerol [cytoplasm]. Genes: peg.899
- succinate dehyrdogenase (rxn10126): FADH2 + ubiquinone-8 + 2 H(+) => FAD + ubiquinol-8 [cytoplasm]. Genes: peg.1026 and peg.1027 and peg.1028
- [Acyl-carrier-protein] acetyltransferase (rxn05458): hexadecanoyl-CoA + ACP <=> CoA + palmitoyl-[acyl-carrier protein] [cytoplasm]. Genes: peg.1108
- [Acyl-carrier-protein] acetyltransferase (rxn05457): tetradecanoyl-CoA + ACP <=> CoA + myristoyl-[acyl-carrier protein] [cytoplasm]. Genes: peg.1108
- TECA4S (rxn10197): 30 UDP + 30 UMP + Minor teichoic acid (acetylgalactosamine glucose phosphate, n=30) <=> 30 UDP-N-acetyl-alpha-D-galactosamine + 30 UDP-alpha-D-glucose + H2O [cytoplasm]
- R03314 (rxn02374): L-glutamate 5-semialdehyde => (S)-1-pyrroline-5-carboxylate + H(+) + H2O [cytoplasm]
- S-adenosylmethione:2-demethylmenaquinone methyltransferase (rxn10094): S-adenosyl-L-methionine + 2-demethylmenaquinone-8 => S-adenosyl-L-homocysteine + menaquinone-8 + H(+) [cytoplasm]. Genes: peg.264 or peg.1347
- aldehyde dehydrogenase (aminoacetaldehyde, NAD) (rxn05735): NADH + 2 H(+) + glycine <=> NAD(+) + aminoacetaldehyde + H2O [cytoplasm]. Genes: peg.1789 or peg.1991
- R04175 (rxn02916): 6-amino-2-oxohexanoate => Delta(1)-piperideine-2-carboxylate + H2O [cytoplasm]
- (rxn11684): 15-cis-4,4'-diapophytoene => 2 (2E,6E)-farnesyl diphosphate [cytoplasm]. Genes: peg.2435
- (bio00018): 6.5772165219679e-06 GMP + 5.93753710960694e-06 CDP + 5.39898499082173e-06 GDP + 7.39426205264715e-06 CMP + 4.57875457875458e-06 GTP + 4.96031746031746e-06 CTP + 5.3746103407503e-06 (6S)-5,6,7,8-tetrahydrofolate + 2.64550264550265e-05 putrescine + 1.35281385281385e-05 diphosphate + 3.1164298180005e-06 CoA + 1.60875160875161e-05 spermidine + 5.95238095238095e-05 Ca(2+) + 5.96729920038191e-06 S-adenosyl-L-methionine + 5.05510059650187e-06 (6R)-10-formyltetrahydrofolate + 5.2099614462853e-06 (6S)-5-methyl-5,6,7,8-tetrahydrofolate + 2.6221942521502e-06 siroheme + 3.04080763850879e-06 FAD + 1.42401458190932e-05 di-trans,octa-cis-undecaprenyl diphosphate + 3.59660480506402e-06 NAD(+) + 3.21316110789795e-06 NADP(+) + 6.88136526286815e-06 AMP + 3.8777726074143e-06 heme b + 40.0000047241119 ATP + 3.32535248736366e-06 menaquinone-8 + 4.25170068027211e-05 Fe(2+) + 4.25170068027211e-05 Fe(3+) + 3.66300366300366e-05 Zn(2+) + 9.67866821525358e-06 pyridoxal 5'-phosphate + 3.39167005833673e-06 2-demethylmenaquinone-8 + 4.32900432900433e-05 Mn(2+) + 5.62872903298435e-06 thiamine diphosphate + 6.3323201621074e-06 riboflavin + 7.78089013383131e-06 glutathione + 9.86496831372178e-07 Minor teichoic acid (acetylgalactosamine glucose phosphate, n=30) + 2.86539519530534e-06 Anteisoheptadecanoyllipoteichoic acid (n=24), linked, unsubstituted + 2.86539519530534e-06 Isoheptadecanoyllipoteichoic acid (n=24), linked, unsubstituted + 2.48015873015873e-05 sulfate + 2.84802916381864e-06 Stearoyllipoteichoic acid (n=24), linked, unsubstituted + 0.05 mRNA + 1.77809388335704e-05 Anteisoheptadecanoylcardiolipin (B. subtilis) + 1.77809388335704e-05 Isoheptadecanoylcardiolipin (B. subtilis) + 0.025 DNA + 1.70998632010944e-05 Stearoylcardiolipin (B. subtilis) + 9.92063492063492e-05 Mg(2+) + 3.77928949357521e-05 Cu(2+) + 0.5 Protein + 6.80272108843538e-05 chloride + 6.66933440042684e-06 ACP + 6.6386956290828e-06 Peptidoglycan polymer (n subunits) + 2.08988162910453e-06 Anteisoheptadecanoyllipoteichoic acid (n=24), linked, D-alanine substituted + 1.55163853028798e-06 Anteisoheptadecanoyllipoteichoic acid (n=24), linked, glucose substituted + 1.39031009476354e-06 Anteisoheptadecanoyllipoteichoic acid (n=24), linked, N-acetyl-D-glucosamine + 1.13852165240479e-06 glycerol teichoic acid (n=45), linked, D-ala substituted + 8.40652615438417e-07 glycerol teichoic acid (n=45), linked, glucose substituted + 1.57353441005048e-06 glycerol teichoic acid (n=45), linked, unsubstituted + 2.08988162910453e-06 Isoheptadecanoyllipoteichoic acid (n=24), linked, D-alanine substituted + 1.55163853028798e-06 Isoheptadecanoyllipoteichoic acid (n=24), linked, glucose substituted + 1.39031009476354e-06 Isoheptadecanoyllipoteichoic acid (n=24), linked, N-acetyl-D-glucosamine + 4.03551251008878e-05 Co(2+) + 2.08062851626219e-06 Stearoyllipoteichoic acid (n=24), linked, D-alanine substituted + 1.54653205651647e-06 Stearoyllipoteichoic acid (n=24), linked, glucose substituted + 1.38620888504447e-06 Stearoyllipoteichoic acid (n=24), linked, N-acetyl-D-glucosamine + 6.10500610500611e-05 K(+) + 40 H2O => biomass + 39.9999943977591 ADP + 6.66933440042684e-06 Apoprotein [acyl carrier protein] + 1.01914043069765e-05 Peptidoglycan polymer (n-1 subunits) + 39.9999751984127 phosphate [cytoplasm]

Group: reactions without an EC number
